Lipoprotein biosynthesis (N-acyl transfer) in Serinibacter salmoneus

Class: Protein modification. Proteins placed by automatic annotation (unreviewed entries).

Member: apolipoprotein N-acyltransferase (EC 2.3.1.269). Genes: lnt (ATL40_1239, A0A2A9CZW1)
  N-terminal S-1,2-diacyl-sn-glyceryl-L-cysteinyl-[lipoprotein] + a glycerophospholipid = N-acyl-S-1,2-diacyl-sn-glyceryl-L-cysteinyl-[lipoprotein] + a 2-acyl-sn-glycero-3-phospholipid + H(+) [RHEA:48228]
